Thiamine biosynthesis in Truepera radiovictrix DSM 17093

Genome GCF_000092425.1 (Deinococcota); 2 of 11 orthologous groups present.

- ThiH, 2-iminoacetate synthase ThiH (COG1060; EC 4.1.99.19): TRAD_RS00800 (WP_013176677.1, 382 aa), TRAD_RS04545 (WP_013177413.1, 378 aa)
- ThiN, Thiamine pyrophosphokinase (COG1564; EC 2.7.6.2): TRAD_RS13040 (WP_013179082.1, 207 aa)
Not found in this genome: ThiC (COG0422), ThiD (COG0351), ThiS (COG2104), ThiE (COG0352), ThiI (COG0301), ThiG (COG2022), ThiL (COG0611), ThiM (COG2145), ThiR (COG1992)
